Organism: Streptomyces armeniacus. Proteins placed by automatic annotation (unreviewed entries).

Sub-pathway: L-leucine from 3-methyl-2-oxobutanoate
Step 1 of 4: 2-isopropylmalate synthase (EC 2.3.3.13). Genes: leuA (DVA86_34630, A0A345XZ37)
  3-methyl-2-oxobutanoate + acetyl-CoA + H2O = (2S)-2-isopropylmalate + CoA + H(+) [RHEA:21524]
Step 2 of 4: 3-isopropylmalate dehydratase (EC 4.2.1.33). Genes: leuC (DVA86_11510, A0A345XNG3), leuD (DVA86_11515, A0A345XNG4)
  (2R,3S)-3-isopropylmalate = (2S)-2-isopropylmalate [RHEA:32287]
Step 3 of 4: 3-isopropylmalate dehydrogenase (EC 1.1.1.85). Genes: leuB (DVA86_29275, A0A345XWR4)
  (2R,3S)-3-isopropylmalate + NAD(+) = 4-methyl-2-oxopentanoate + CO2 + NADH [RHEA:32271]
Step 4 of 4: branched-chain-amino-acid transaminase (EC 2.6.1.42). Genes: DVA86_29280 (A0A345XWR5)
  L-isoleucine + 2-oxoglutarate = (S)-3-methyl-2-oxopentanoate + L-glutamate [RHEA:24801]
  L-valine + 2-oxoglutarate = 3-methyl-2-oxobutanoate + L-glutamate [RHEA:24813]
  L-leucine + 2-oxoglutarate = 4-methyl-2-oxopentanoate + L-glutamate [RHEA:18321]

Pathway: L-leucine biosynthesis (amino-acid biosynthesis) in Streptomyces armeniacus.
